A KEGG organism pathway
Organism: Gossypium hirsutum (upland cotton) (Eukaryotes > Plants > Eudicots > Mallow family)
The steps and any description are KEGG's general ones. This genome's genes are matched to them by orthology.

Reactions:
* Pelargonidin => Pelargonidin 3-O-glucoside. Pelargonidin + UDP-glucose <=> Pelargonidin 3-O-glucoside + UDP (R06534, EC 2.4.1.115). Catalysed by anthocyanidin 3-O-glucosyltransferase: 107924731, 107950567.
* Cyanidin => Cyanidin 3-O-glucoside. Cyanidin + UDP-glucose <=> Cyanidin 3-O-glucoside + UDP (R06535, EC 2.4.1.115). Catalysed by anthocyanidin 3-O-glucosyltransferase: 107924731, 107950567.
* Delphinidin => Delphinidin 3-O-glucoside. Delphinidin + UDP-glucose <=> Delphinidin 3-O-glucoside + UDP (R06536, EC 2.4.1.115). Catalysed by anthocyanidin 3-O-glucosyltransferase: 107924731, 107950567.

Name of this pathway: Anthocyanin biosynthesis - Gossypium hirsutum (upland cotton)
KEGG pathway ghi00942
Class: Metabolism > Biosynthesis of other secondary metabolites

Anthocyanidins (aglycones) and anthocyanins (glycosides) are common plant pigments and belong to a structural subclass of flavonoids characterized by a 2-phenylbenzopyrylium unit. They are derived along the flavonoid modification pathways and further separated into three types, pelargonidin, cyanidin, and delphinidin, due to the different number of hydroxyl groups in the phenyl group.
